IMP biosynthesis via de novo pathway in Shigella flexneri

Class: Purine metabolism. Proteins placed by automatic annotation (unreviewed entries).

Sub-pathway: N(1)-(5-phospho-D-ribosyl)glycinamide from 5-phospho-alpha-D-ribose 1-diphosphate
Step 2 of 2: phosphoribosylamine--glycine ligase (EC 6.3.4.13). Genes: purD (SF4077, A0A0H2VYH4)
  5-phospho-beta-D-ribosylamine + glycine + ATP = N(1)-(5-phospho-beta-D-ribosyl)glycinamide + ADP + phosphate + H(+) [RHEA:17453]

Sub-pathway: N(2)-formyl-N(1)-(5-phospho-D-ribosyl)glycinamide from N(1)-(5-phospho-D-ribosyl)glycinamide (10-formyl THF route)
Step 1 of 1: phosphoribosylglycinamide formyltransferase 1 (EC 2.1.2.2). Genes: purN (SF2544, A0A0H2V139)
  N(1)-(5-phospho-beta-D-ribosyl)glycinamide + (6R)-10-formyltetrahydrofolate = N(2)-formyl-N(1)-(5-phospho-beta-D-ribosyl)glycinamide + (6S)-5,6,7,8-tetrahydrofolate + H(+) [RHEA:15053]

Sub-pathway: 5-amino-1-(5-phospho-D-ribosyl)imidazole from N(2)-formyl-N(1)-(5-phospho-D-ribosyl)glycinamide
Step 1 of 2: phosphoribosylformylglycinamidine synthase (EC 6.3.5.3). Genes: purL (SF2604, A0A2S4MZ58)
  N(2)-formyl-N(1)-(5-phospho-beta-D-ribosyl)glycinamide + L-glutamine + ATP + H2O = 2-formamido-N(1)-(5-O-phospho-beta-D-ribosyl)acetamidine + L-glutamate + ADP + phosphate + H(+) [RHEA:17129]

Sub-pathway: 5-amino-1-(5-phospho-D-ribosyl)imidazole-4-carboxylate from 5-amino-1-(5-phospho-D-ribosyl)imidazole (N5-CAIR route)
Step 1 of 2: 5-(carboxyamino)imidazole ribonucleotide synthase (EC 6.3.4.18). Genes: purK (SF0453, A0A2S4MTN7)
  5-amino-1-(5-phospho-beta-D-ribosyl)imidazole + hydrogencarbonate + ATP = 5-carboxyamino-1-(5-phospho-D-ribosyl)imidazole + ADP + phosphate + 2 H(+) [RHEA:19317]
Step 2 of 2: 5-(carboxyamino)imidazole ribonucleotide mutase (EC 5.4.99.18). Genes: purE (SF0454, A0A2S4MTX6)
  5-carboxyamino-1-(5-phospho-D-ribosyl)imidazole + H(+) = 5-amino-1-(5-phospho-D-ribosyl)imidazole-4-carboxylate [RHEA:13193]

Sub-pathway: 5-amino-1-(5-phospho-D-ribosyl)imidazole-4-carboxamide from 5-amino-1-(5-phospho-D-ribosyl)imidazole-4-carboxylate
Step 2 of 2: adenylosuccinate lyase (EC 4.3.2.2). Genes: purB (SF1150, A0A0H2V042)
  (2S)-2-[5-amino-1-(5-phospho-beta-D-ribosyl)imidazole-4-carboxamido]succinate = 5-amino-1-(5-phospho-beta-D-ribosyl)imidazole-4-carboxamide + fumarate [RHEA:23920]
  N(6)-(1,2-dicarboxyethyl)-AMP = fumarate + AMP [RHEA:16853]
